# beta-Alanine metabolism - Candidatus Planktophila lacus
KEGG pathway plan00410
Organism: Candidatus Planktophila lacus (Prokaryotes > Bacteria > Actinomycetota > Planktophila)
Genes are placed on KEGG's reference pathway by orthology. The organism may not use every step.
Class: Metabolism > Metabolism of other amino acids

Reactions:
* 3-Oxopropanoate => Acetyl-CoA. 3-Oxopropanoate + CoA + NAD+ <=> Acetyl-CoA + CO2 + NADH + H+ (R00705, EC 1.2.1.18, 1.2.1.27). Catalysed by malonate-semialdehyde dehydrogenase (acetylating) / methylmalonate-semialdehyde dehydrogenase: A1s21148_02360.
* 3-Oxopropanoate => Acetyl-CoA. 3-Oxopropanoate + CoA + NADP+ <=> Acetyl-CoA + CO2 + NADPH + H+ (R00706, EC 1.2.1.18). Catalysed by malonate-semialdehyde dehydrogenase (acetylating) / methylmalonate-semialdehyde dehydrogenase: A1s21148_02360.
* beta-Alanine <=> 3-Oxopropanoate. beta-Alanine + 2-Oxoglutarate <=> 3-Oxopropanoate + L-Glutamate (R00908, EC 2.6.1.19, 2.6.1.55). Catalysed by 4-aminobutyrate aminotransferase / (S)-3-amino-2-methylpropionate transaminase / 5-aminovalerate transaminase: A1s21148_01765; taurine---2-oxoglutarate transaminase: A1s21148_00985.
* beta-Alanine => Pantothenate. ATP + (R)-Pantoate + beta-Alanine <=> AMP + Diphosphate + Pantothenate (R02473, EC 6.3.2.1). Catalysed by pantoate--beta-alanine ligase: A1s21148_06595.
* 3-Aminopropanal => beta-Alanine. 3-Aminopropanal + NAD+ + H2O <=> beta-Alanine + NADH + H+ (R00904, EC 1.2.1.3). Catalysed by aldehyde dehydrogenase (NAD+): A1s21148_05625.
* 4-Aminobutyraldehyde => 4-Aminobutanoate. 4-Aminobutyraldehyde + NAD+ + H2O <=> 4-Aminobutanoate + NADH + H+ (R02549, EC 1.2.1.3). Catalysed by aldehyde dehydrogenase (NAD+): A1s21148_05625.
